Organism: Arabidopsis thaliana
Source: MapMan bin assignment (PLAZA 5.0)

Genes assigned to this bin (2):
- AT3G07690 (6-phosphogluconate dehydrogenase family protein)
- GPDHC1 (6-phosphogluconate dehydrogenase family protein)

MapMan bin: Lipid metabolism > lipid degradation > glycerol metabolism > NAD-dependent glycerol-3-phosphate dehydrogenase
Identifier: 5.7.4.3
Parent bin: Lipid metabolism > lipid degradation > glycerol metabolism
